L-lysine biosynthesis via DAP pathway in Lysobacter spongiicola DSM 21749

Class: Amino-acid biosynthesis. Proteins placed by automatic annotation (unreviewed entries).

Sub-pathway: (S)-tetrahydrodipicolinate from L-aspartate
Step 2 of 4: aspartate-semialdehyde dehydrogenase (EC 1.2.1.11). Genes: asd (SAMN02745674_00521, A0A1T4MPN4)
  L-aspartate 4-semialdehyde + phosphate + NADP(+) = 4-phospho-L-aspartate + NADPH + H(+) [RHEA:24284]
Step 3 of 4: 4-hydroxy-tetrahydrodipicolinate synthase (EC 4.3.3.7). Genes: dapA (SAMN02745674_00557, A0A1T4MRF1)
  L-aspartate 4-semialdehyde + pyruvate = (2S,4S)-4-hydroxy-2,3,4,5-tetrahydrodipicolinate + H2O + H(+) [RHEA:34171]
Step 4 of 4: 4-hydroxy-tetrahydrodipicolinate reductase (EC 1.17.1.8). Genes: dapB (SAMN02745674_00348, A0A1T4MAR7)
  (S)-2,3,4,5-tetrahydrodipicolinate + NAD(+) + H2O = (2S,4S)-4-hydroxy-2,3,4,5-tetrahydrodipicolinate + NADH + H(+) [RHEA:35323]
  (S)-2,3,4,5-tetrahydrodipicolinate + NADP(+) + H2O = (2S,4S)-4-hydroxy-2,3,4,5-tetrahydrodipicolinate + NADPH + H(+) [RHEA:35331]

Sub-pathway: LL-2,6-diaminopimelate from (S)-tetrahydrodipicolinate (succinylase route)
Step 1 of 3: 2,3,4,5-tetrahydropyridine-2,6-dicarboxylate N-succinyltransferase (EC 2.3.1.117). Genes: dapD (SAMN02745674_00649, A0A1T4MY51)
  (S)-2,3,4,5-tetrahydrodipicolinate + succinyl-CoA + H2O = (S)-2-succinylamino-6-oxoheptanedioate + CoA [RHEA:17325]
Step 3 of 3: succinyl-diaminopimelate desuccinylase (EC 3.5.1.18). Genes: dapE (SAMN02745674_00647, A0A1T4MYJ8)
  N-succinyl-(2S,6S)-2,6-diaminopimelate + H2O = (2S,6S)-2,6-diaminopimelate + succinate [RHEA:22608]

Sub-pathway: DL-2,6-diaminopimelate from LL-2,6-diaminopimelate
Step 1 of 1: diaminopimelate epimerase (EC 5.1.1.7). Genes: dapF (SAMN02745674_01287, A0A1T4PMS6)
  (2S,6S)-2,6-diaminopimelate = meso-2,6-diaminopimelate [RHEA:15393]

Not placed at a step:
Other members. Genes: SAMN02745674_01084 (A0A1T4P5L1)
